Rho/Rac/Cdc42 mediated signaling pathway
Sus scrofa, Rat Genome Database Pathway Ontology annotations

Members of the Ras related Rho family of proteins control diverse processes such as actin cytoskeletal rearrangements, morphogenesis of dendritic spines, gene expression. Of note is the fact that cytoskeletal rearrangements, primarily actin remodeling have a role to play in vesicular trafficking, a process regulated by Rab proteins.

Identifier: PW:0000105
Parent terms: is a Ras superfamily mediated signaling pathway
Evidence codes: ISO sequence orthology

Genes annotated directly (23):
- ADRB1 (adrenoceptor beta 1): ISO PMID:18306009
- BAIAP2 (BAR/IMD domain containing adaptor protein 2): ISO PMID:24613967
- CBL (Cbl proto-oncogene): ISO PMID:24613967
- CDC42 (cell division cycle 42): ISO PMID:9487126
- CRK (CRK proto-oncogene, adaptor protein): ISO PMID:24613967
- CYFIP1 (cytoplasmic FMR1 interacting protein 1): ISO PMID:24613967
- DLC1 (DLC1 Rho GTPase activating protein): ISO PMID:7835339
- EDNRA (endothelin receptor type A): ISO PMID:16543720
- FLNA (filamin A): ISO PMID:12239094
- JUN (Jun proto-oncogene, AP-1 transcription factor subunit): ISO PMID:9487126
- MAP2K4 (mitogen-activated protein kinase kinase 4): ISO PMID:9487126
- MAPK8 (mitogen-activated protein kinase 8): ISO PMID:9487126
- PAK1 (p21 (RAC1) activated kinase 1): ISO PMID:24613967
- PLEKHG4 (pleckstrin homology and RhoGEF domain containing G4): ISO PMID:24613967
- PPP5C (protein phosphatase 5 catalytic subunit): ISO PMID:16549782
- PREX1 (phosphatidylinositol-3,4,5-trisphosphate dependent Rac exchange factor 1): ISO PMID:24613967
- PTK2B (protein tyrosine kinase 2 beta): ISO PMID:15158121
- RAC1 (Rac family small GTPase 1): ISO PMID:24613967; ISO PMID:9487126
- RAPGEF1 (Rap guanine nucleotide exchange factor 1): ISO PMID:24613967
- RHOA (ras homolog family member A): ISO PMID:12239094; ISO PMID:12782387
- RHOQ (ras homolog family member Q): ISO PMID:24613967
- SORBS1 (sorbin and SH3 domain containing 1): ISO PMID:24613967
- TIAM1 (TIAM Rac1 associated GEF 1): ISO PMID:24613967
